MapMan bin: Cell wall organisation > hemicellulose > heteromannan > modification and degradation
Species: Spirodela polyrhiza
Database: MapMan bin assignment (PLAZA 5.0)
Identifier: 21.2.3.2
Parent bin: Cell wall organisation > hemicellulose > heteromannan
Child terms with annotated genes: Cell wall organisation > hemicellulose > heteromannan > modification and degradation > mannan O-acetyltransferase (MOAT) (1); Cell wall organisation > hemicellulose > heteromannan > modification and degradation > endo-beta-1,4-mannanase (7)

Cell wall organisation > hemicellulose > heteromannan > modification and degradation > mannan O-acetyltransferase (MOAT) (1):
Spipo0G0142300

Cell wall organisation > hemicellulose > heteromannan > modification and degradation > endo-beta-1,4-mannanase (7):
- Spipo12G0029400
- Spipo14G0028800
- Spipo18G0039000
- Spipo25G0004900
- Spipo3G0006900
- Spipo4G0076900
- Spipo6G0013700
